L4mf_union_c (haecon-GEM): Nuclear transport
Organism: Haemonchus contortus
13 reactions and 23 genes.

- H+ [nucleus] => H+ [cytosol]. Transport of H+ (c to n), no gene assigned.
- PPi [nucleus] => PPi [cytosol]. Transport of PPi (c to n), no gene assigned.
- CTP [cytosol] => CTP [nucleus]. Transport of CTP (c to n), no gene assigned.
- SAM [cytosol] => SAM [nucleus]. Transport of SAM (c to n), no gene assigned.
- SAH [nucleus] => SAH [cytosol]. Transport of SAH (c to n), no gene assigned.
- ATP [cytosol] => ATP [nucleus]. Transport of ATP (c to n), no gene assigned.
- GTP [cytosol] => GTP [nucleus]. Transport of GTP (c to n), no gene assigned.
- UTP [cytosol] => UTP [nucleus]. Transport of UTP (c to n), encoded by (V3C99_002289 and V3C99_004110 and V3C99_008202 and V3C99_011766 and V3C99_014290) or V3C99_003075 or V3C99_003155 or V3C99_003662 or V3C99_005844 or V3C99_006563 or V3C99_009242 or V3C99_010182 or V3C99_012661 or V3C99_016749.
- dTTP [cytosol] => dTTP [nucleus]. Transport of dTTP (c to n), no gene assigned.
- dCTP [cytosol] => dCTP [nucleus]. Transport of dCTP (c to n), no gene assigned.
- dATP [cytosol] => dATP [nucleus]. Transport of dATP (c to n), no gene assigned.
- dGTP [cytosol] => dGTP [nucleus]. Transport of dGTP (c to n), no gene assigned.
- RNA [nucleus] => RNA [cytosol]. MAR13086, encoded by (V3C99_014497 or V3C99_014502) and (V3C99_005063 or V3C99_005087) and V3C99_000121 and V3C99_002289 and V3C99_003075 and V3C99_003155 and V3C99_003662 and V3C99_004095 and V3C99_004110 and V3C99_005844 and V3C99_006563 and V3C99_008202 and V3C99_008532 and V3C99_009242 and V3C99_010182 and V3C99_010619 and V3C99_011694 and V3C99_011766 and V3C99_012661 and V3C99_014290 and V3C99_016749.